S-adenosyl-L-methionine biosynthesis in Allostigmatella erecta

Class: Amino-acid biosynthesis. Proteins placed by automatic annotation (unreviewed entries).

Sub-pathway: S-adenosyl-L-methionine from L-methionine
Step 1 of 1: methionine adenosyltransferase (EC 2.5.1.6). Genes: metK (SAMN05443639_104158, A0A1I0GTG6)
  L-methionine + ATP + H2O = S-adenosyl-L-methionine + phosphate + diphosphate [RHEA:21080]
